MapMan bin: Vesicle trafficking > post-Golgi trafficking > vesicle tethering > Golgin-mediated tethering > golgin (GC6)
Species: Carpinus fangiana
Database: MapMan bin assignment (PLAZA 5.0)
Identifier: 22.3.4.10.7
Parent bin: Vesicle trafficking > post-Golgi trafficking > vesicle tethering > Golgin-mediated tethering

Genes assigned to this bin (2):
- Cfa007340
- Cfa023435
